Organism: Polaribacter haliotis. Proteins placed by automatic annotation (unreviewed entries).

Sub-pathway: AMP from ADP
Step 1 of 1: adenylate kinase (EC 2.7.4.3). Genes: adk (H9I45_14010, A0A7L8AEK4)
  AMP + ATP = 2 ADP [RHEA:12973]

Pathway: AMP biosynthesis via salvage pathway (purine metabolism) in Polaribacter haliotis.
